Gut microbiome atlas model msp_1995: Glycerophospholipid metabolism
Organism: unclassified RF39 Mollicutes (metagenomic species pangenome msp_1995)
12 reactions.
The model file names no subsystems; reactions are grouped by the subsystem or pathway that their identifiers have in BiGG, VMH, KEGG or MetaCyc, so a group may be only a fragment of its pathway.

1. sn-Glycerol-3-phosphate:NAD+ 2-oxidoreductase (rxn00611), EC 1.1.1.8, 1.1.1.94, 1.1.1.261
   NADH + H+ + Glycerone-phosphate => NAD + Glycerol-3-phosphate  (cytosol)

2. CTP:sn-glycerol-3-phosphate cytidylyltransferase (rxn00621), EC 2.7.7.39
   CTP + Glycerol-3-phosphate <=> PPi + CDPglycerol  (cytosol)

3. CDPdiacylglycerol:sn-glycerol-3-phosphate 3-phosphatidyltransferase (rxn06045), EC 2.7.8.5
   Glycerol-3-phosphate + CDP-diacylglycerol => CMP + Phosphatidylglycerophosphate  (cytosol)

4. sn-Glycero-3-phosphocholine glycerophosphohydrolase (rxn00758), EC 3.1.4.2, 3.1.4.46
   H2O + Glycerophosphocholine => Glycerol-3-phosphate + Choline  (cytosol)

5. sn-Glycero-3-phosphoethanolamine glycerophosphohydrolase (rxn01073), EC 3.1.4.2, 3.1.4.46
   H2O + Glycerophosphoethanolamine => Glycerol-3-phosphate + Aminoethanol  (cytosol)

6. CTP:choline-phosphate cytidylyltransferase (rxn01380), EC 2.7.7.15
   CTP + Phosphocholine <=> PPi + CDPcholine  (cytosol)

7. CTP:phosphatidate cytidyltransferase (rxn06043), EC 2.7.7.41
   CTP + 1,2-diacyl-sn-glycerol 3-phosphate <=> PPi + CDP-diacylglycerol  (cytosol)

8. Phosphatidylglycerol cholinephosphohydrolase (rxn06079), EC 3.1.4.3
   H2O + Phosphatidylglycerol => Glycerol-3-phosphate + 1,2-Diacyl-sn-glycerol  (cytosol)

9. Phsophatidyl-L-serine carboxy-lyase (rxn06090), EC 4.1.1.65
   H+ + ps_BS => CO2 + Phosphatidylethanolamine  (cytosol)

10. S-Adenosyl-L-methionine:ethanolamine-phosphate N-methyltransferase (rxn01478), EC 2.1.1.103
   S-Adenosyl-L-methionine + Phosphoethanolamine => S-Adenosyl-homocysteine + H+ + N-Methylethanolamine phosphate  (cytosol)

11. S-Adenosyl-L-methionine:phosphodimethylethanolamine (rxn04682), EC 2.1.1.103
   S-Adenosyl-homocysteine + H+ + Phosphocholine => S-Adenosyl-L-methionine + Phosphodimethylethanolamine  (cytosol)

12. S-Adenosyl-L-methionine:methylethanolamine phosphate (rxn04681), EC 2.1.1.103
   S-Adenosyl-L-methionine + N-Methylethanolamine phosphate => S-Adenosyl-homocysteine + H+ + Phosphodimethylethanolamine  (cytosol)